Butanoate metabolism in Corynebacterium jeddahense JCB
Subsystem of AGORA2 Corynebacterium jeddahense JCB, a genome-scale metabolic model of Corynebacterium jeddahense JCB, version 2.01. It holds 5 reactions and 4 genes.

1. acetolactate decarboxylase (ACLDC), EC 4.1.1.5
   (S)-2-Acetolactate + H+ => (R)-Acetoin + CO2  (cytosol)
   Genes: TY08_RS02370
   MetaNetX MNXR79588

2. R R butanediol dehydrogenase (BTDD_RR), EC 1.1.1.4
   R R 2 3 Butanediol + NAD+ <=> (R)-Acetoin + H+ + NADH  (cytosol)
   Genes: TY08_RS05000
   MetaNetX MNXR79587

3. acetoacetyl-CoA reductase reversible (PHPB2i)
   Acetoacetyl-CoA + H+ + NADPH => (S)-3-hydroxybutanoyl-CoA(4-) + NADP+  (cytosol)
   Genes: TY08_RS09960

4. (S,S)-Butane-2,3-diol:NAD+ oxidoreductase (SBTDOX), EC 1.1.1.76
   (S,S)-2,3-Butanediol + NAD+ <=> (S)-Acetoin + H+ + NADH  (cytosol)
   Genes: TY08_RS05000
   MetaNetX MNXR7182

5. succinate-semialdehyde dehydrogenase (NAD), reversible (SSALxr), EC 1.2.1.16, 1.2.1.24
   H2O + NAD+ + Succinic semialdehyde <=> 2 H+ + NADH + Succinate  (cytosol)
   Genes: TY08_RS10345
   MetaNetX MNXR4909

Genes: TY08_RS02370, TY08_RS05000, TY08_RS09960, TY08_RS10345